Organism: Mycobacterium tuberculosis H37Ra. Proteins placed by automatic annotation (unreviewed entries).

Sub-pathway: L-leucine from 3-methyl-2-oxobutanoate
Step 1 of 4: 2-isopropylmalate synthase (EC 2.3.3.13). Genes: leuA (MRA_3747, A5U936)
  3-methyl-2-oxobutanoate + acetyl-CoA + H2O = (2S)-2-isopropylmalate + CoA + H(+) [RHEA:21524]
Step 4 of 4: branched-chain-amino-acid transaminase (EC 2.6.1.42). Genes: ilvE (MRA_2226, A5U4N8)
  L-leucine + 2-oxoglutarate = 4-methyl-2-oxopentanoate + L-glutamate [RHEA:18321]
  L-isoleucine + 2-oxoglutarate = (S)-3-methyl-2-oxopentanoate + L-glutamate [RHEA:24801]
  L-valine + 2-oxoglutarate = 3-methyl-2-oxobutanoate + L-glutamate [RHEA:24813]

Pathway: L-leucine biosynthesis (amino-acid biosynthesis) in Mycobacterium tuberculosis H37Ra.
